Organism: Salvia bowleyana
Source: MapMan bin assignment (PLAZA 5.0)

Genes assigned to this bin (1):
- SalBow2G2390

MapMan bin: External stimuli response > pathogen > defense mechanisms > systemic acquired resistance (SAR) > pipecolic acid metabolism > cyclodeaminase (SARD4)
Identifier: 26.9.3.1.5.2
Parent bin: External stimuli response > pathogen > defense mechanisms > systemic acquired resistance (SAR) > pipecolic acid metabolism
